Organism: Haloprofundus marisrubri. Proteins placed by automatic annotation (unreviewed entries).

Sub-pathway: D-glyceraldehyde 3-phosphate and acetaldehyde from 2-deoxy-alpha-D-ribose 1-phosphate
Step 2 of 2: deoxyribose-phosphate aldolase (EC 4.1.2.4). Genes: deoC (AUR64_15590, A0A0W1R6Z9)
  2-deoxy-D-ribose 5-phosphate = D-glyceraldehyde 3-phosphate + acetaldehyde [RHEA:12821]

Pathway: 2-deoxy-D-ribose 1-phosphate degradation (carbohydrate degradation) in Haloprofundus marisrubri.
